Organism: Allium sativum
Source: MapMan bin assignment (PLAZA 5.0)

Genes assigned to this bin (5):
Asa6G01243, Asa7G06870, Asa7G02282, Asa3G04267, Asa1G01766

MapMan bin: Solute transport > carrier-mediated transport > VIT family > iron cation transporter (VTL)
Identifier: 24.2.12.3
Parent bin: Solute transport > carrier-mediated transport > VIT family
